AGORA2 Pseudomonas aeruginosa MPAO1 P2: Propanoate metabolism
Organism: Pseudomonas aeruginosa MPAO1 P2
17 reactions and 39 genes.
Reactions are grouped by the subsystem they have in other AGORA2 strains.

1. 2-Hydroxybutyrate:NAD+ Oxidoreductase (2HBO), EC 1.1.1.27
   2-Hydroxybutyrate + NAD+ ⇌ 2-Oxobutanoate + H+ + NADH  (cytoplasm)
   Genes: O1Q_RS57465 or O1Q_RS50155

2. Acetoacetyl Coenzyme A:Acetate Coa-Transferase (AACOAT), EC 6.2.1.16
   Acetoacetate + ATP + CoA → Acetoacetyl-CoA + AMP + Diphosphate  (cytoplasm)
   Genes: WP_003113499.1 or O1Q_RS46955 or O1Q_RS39170 or ((O1Q_RS34705 or O1Q_RS45070 or O1Q_RS45030 or O1Q_RS54015 or WP_003091644.1 or O1Q_RS48800 or WP_003103012.1 or O1Q_RS45035 or O1Q_RS48105 or WP_003091643.1 or O1Q_RS39170) and unknown gene)

3. (S)-Methylmalonyl-CoA hydrolase (MMCOAH)
   H2O + (S)-methylmalonyl-CoA(5-) ⇌ Methylmalonate + CoA + H+  (cytoplasm)
   Genes: O1Q_RS54835 or O1Q_RS43500 or O1Q_RS33575

4. 3-Oxopropanoate:NADP+ oxidoreductase (decarboxylating, CoA-acetylating) irreversible (MMSAD4i)
   CoA + 3-oxopropanoate + NADP+ → Acetyl-CoA + CO2 + NADPH  (cytoplasm)
   Genes: O1Q_RS54260

5. Malonyl CoA pyruvate carboxytransferase (MALCOAPYRCT)
   Malonyl-CoA + Pyruvate ⇌ Acetyl-CoA + Oxaloacetate  (cytoplasm)
   Genes: O1Q_RS52685 or WP_003084569.1

6. 2-Methylcitrate Synthase (MCITS), EC 2.3.3.5
   H2O + Oxaloacetate + Propanoyl-CoA → 2-methylcitrate(3-) + CoA + H+  (cytoplasm)
   Genes: O1Q_RS31455

7. 2-methylcitrate dehydratase (MCITD), EC 4.2.1.79
   2-methylcitrate(3-) → (Z)-but-2-ene-1,2,3-tricarboxylate + H2O  (cytoplasm)
   Genes: WP_003103059.1 or O1Q_RS31470 or O1Q_RS31460

8. 2-methylisocitrate dehydratase (MICITD), EC 4.2.1.99
   (Z)-but-2-ene-1,2,3-tricarboxylate + H2O → (2S,3R)-3-hydroxybutane-1,2,3-tricarboxylate  (cytoplasm)

9. methylisocitrate lyase (MCITL2), EC 4.1.3.30
   (2S,3R)-3-hydroxybutane-1,2,3-tricarboxylate ⇌ Pyruvate + Succinate  (cytoplasm)
   Genes: O1Q_RS31450 or WP_003103044.1

10. S 2 Methyl 3 oxopropanoyl CoA pyruvate carboxyltransferase (PYRCT)
   (S)-methylmalonyl-CoA(5-) + Pyruvate ⇌ Oxaloacetate + Propanoyl-CoA  (cytoplasm)
   Genes: O1Q_RS52685 or WP_003084569.1

11. Propanoyl-CoA:FAD 2,3-oxidoreductase (PPCOAOc)
   FAD + Propanoyl-CoA ⇌ FADH2 + acryloyl-CoA(4-)  (cytoplasm)
   Genes: O1Q_RS53455

12. Phosphate acetyltransferase (PTA2), EC 2.3.1.8
   phosphate + Propanoyl-CoA → CoA + Propanoyl phosphate  (cytoplasm)
   Genes: WP_003114221.1 or O1Q_RS31270

13. Propionate kinase (PPAKr), EC 2.7.2.1
   ADP + Propanoyl phosphate ⇌ ATP + Propionate  (cytoplasm)
   Genes: O1Q_RS31265

14. Acetate Coenzyme A Ligase (ADP-Forming) (ACCOAL), EC 6.2.1.13
   ATP + CoA + Propionate → ADP + phosphate + Propanoyl-CoA  (cytoplasm)
   Genes: (O1Q_RS31010 or WP_003110260.1 or O1Q_RS49955 or WP_003113911.1) and O1Q_RS32705

15. Acetyl Coenzyme A Synthase (Propionate) (ACS2), EC 6.2.1.17
   ATP + CoA + Propionate → AMP + Propanoyl-CoA + Diphosphate  (cytoplasm)
   Genes: O1Q_RS32705

16. 3-Oxopropanoate:NADP+ oxidoreductase (decarboxylating, CoA-acetylating) (MMSAD5)
   CoA + 3-oxopropanoate + NADP+ ⇌ H+ + Malonyl-CoA + NADPH  (cytoplasm)
   Genes: O1Q_RS44985 or WP_003111187.1 or O1Q_RS51680 or O1Q_RS54260

17. malonate-semialdehyde dehydrogenase (acetylating) (MMTSAD)
   2-methyl-3-oxopropanoate + CoA + NAD+ → H+ + (R)-methylmalonyl-CoA(5-) + NADH  (cytoplasm)
   Genes: O1Q_RS54260